Pathway: Diabetic cardiomyopathy - Arvicanthis niloticus (African grass rat)
KEGG pathway anu05415
Organism: Arvicanthis niloticus (African grass rat) (Eukaryotes > Animals > Mammals > Rodents)
Genes are placed on KEGG's reference pathway by orthology. The organism may not use every step.
Class: Human Diseases > Cardiovascular disease

[Interactions and regulation (reference wiring, genes placed by orthology)]
- UDP-N-acetyl-alpha-D-glucosamine activates Camk2g group (Camk2g, Camk2d, Camk2b, Camk2a), Tnni3 and Pln.
- UDP-N-acetyl-alpha-D-glucosamine inhibits Sp1.
- Camk2g group activates Ryr2.
- Sp1 indirectly activates Atp2a2/Atp2a1/Atp2a3.
- Prkcb indirectly activates Nfkb1/Rela.
- Nfkb1/Rela induces expression of Mmp2/Mmp9/117701832 [MMP2], Col1a1/Col1a2/Col3a1 and Tgfb1/Tgfb2/Tgfb3.
- Nfkb1/Rela indirectly activates Agt/117701700 [AGT], Ren and 117705557 [CMA1] group (117705557 [CMA1], 117705604 [CMA1], 117705729 [CMA1], 117705793 [CMA1], 117705883 [CMA1], 117706333 [CMA1]).
- [Protein]-N(epsilon)-(carboxymethyl)lysine/[Protein]-N(epsilon)-(carboxyethyl)lysine/[Protein]-pyrraline indirectly activates Nfkb1/Rela.
- [Protein]-N(epsilon)-(carboxymethyl)lysine/[Protein]-N(epsilon)-(carboxyethyl)lysine/[Protein]-pyrraline activates Ager.
- Ager indirectly activates Mapk12 group (Mapk12, Mapk11, Mapk14, Mapk13), the complex of Cybb + Cyba + Ncf1 + Ncf2 + Rac1/Rac2 + Ncf4, Nfkb1/Rela and Mapk8/Mapk9.
- Ren activates Angiotensin I.
- Hydrogen peroxide/Superoxide indirectly activates Nfkb1/Rela.
- 117705557 [CMA1] group activates Angiotensin II.
- Agtr1/117713323 [AGTR1] indirectly activates the complex of Cybb + Cyba + Ncf1 + Ncf2 + Rac1/Rac2 + Ncf4.
- Fatty acid activates Ppara.
- Ppara induces expression of Cpt1b, Pdk3/Pdk2/Pdk4 and Cd36.
- Ins/117723507 [INS] activates Insr.
- Insr activates Irs1 by phosphorylation.
- Irs1 has lost its interaction with Pik3cb group (Pik3cb, Pik3ca, Pik3cd, Pik3r3, Pik3r2, Pik3r1).
- Pik3cb group has lost its interaction with Phosphatidylinositol-3,4,5-trisphosphate.
- Phosphatidylinositol-3,4,5-trisphosphate activates Akt1/Akt2/Akt3.
- Akt1/Akt2/Akt3 indirectly activates Mtor.
- Akt1/Akt2/Akt3 activates Tbc1d4 by phosphorylation.
- Akt1/Akt2/Akt3 has lost its interaction with Gsk3b.
- Gsk3b inhibits Gys1/Gys2 by phosphorylation.
- Gys1/Gys2 activates Starch.
- Pten inhibits Phosphatidylinositol-3,4,5-trisphosphate by dephosphorylation.
- N-Acylsphingosine activates Prkca/Prkcd, Ptpa/117701986 [PPP2R4], Ppp1ca/Ppp1cb/Ppp1cc, Ctsd and Prkcz.
- Prkca/Prkcd inhibits Irs1 by phosphorylation.
- Pdk3/Pdk2/Pdk4 inhibits Pdha1 group (Pdha1, Pdha2, Pdhb, 117700952 [PDHA], 117701853 [PDHA]).
- Hydrogen peroxide activates Vdac1 group (Vdac1, Vdac2, Vdac3, Slc25a5, Slc25a31, Slc25a4, Ppif, 117717634 [VDAC1], 117698523 [SLC25A4S], 117713753 [SLC25A4S]).
- Hydrogen peroxide/Superoxide indirectly activates Prkca/Prkcb/Prkcg.
- Prkca/Prkcb/Prkcg indirectly inhibits Nos3.
- Nos3 activates Nitric oxide.
- UDP-N-acetyl-alpha-D-glucosamine inhibits Nos3.
- Parp1 inhibits Gapdh group (Gapdh, 117694695 [GAPDH], 117695462 [GAPDH], 117697274 [GAPDH], 117697408 [GAPDH], 117698962 [GAPDH], 117699471 [GAPDH], 117699526 [GAPDH], 117701099 [GAPDH], 117702086 [GAPDH], 117707390 [GAPDH], 117710610 [GAPDH], 117710802 [GAPDH], 117716610 [GAPDH], 117716857 [GAPDH], 117717366 [GAPDH], 117721598 [GAPDH], 117722455 [GAPDH], 117724639 [GAPDH]).
- Tgfb1/Tgfb2/Tgfb3 activates Tgfbr1/Tgfbr2.
- Tgfbr1/Tgfbr2 activates Smad2/Smad3.
- Smad2/Smad3 induces expression of Tgfb1/Tgfb2/Tgfb3, Col1a1/Col1a2/Col3a1 and Mmp2/Mmp9/117701832 [MMP2].
- 117710946 [ACE]/117711678 [ACE] activates Angiotensin II.
- Angiotensin II activates Agtr1/117713323 [AGTR1].
- Agtr1/117713323 [AGTR1] indirectly activates Plcb4 group (Plcb4, Plcb1, Plcb2, Plcb3).
- D-Glucose indirectly activates Prkcb.
- Prkcb indirectly activates Tgfb1/Tgfb2/Tgfb3, Col1a1/Col1a2/Col3a1 and Mmp2/Mmp9/117701832 [MMP2].
- Diacylglycerol activates Plcb4 group and Prkcb.
- D-Glucose indirectly inhibits G6pd.
- G6pd has lost its interaction with NADPH.
- Gsr has lost its interaction with Glutathione.

[Genes]
- G6pd (117695512): LOW QUALITY PROTEIN: glucose-6-phosphate 1-dehydrogenase [K00036; EC 1.1.1.49, 1.1.1.363]
- 117694695: glyceraldehyde-3-phosphate dehydrogenase-like isoform X1 [K00134; EC 1.2.1.12]
- 117695462: glyceraldehyde-3-phosphate dehydrogenase-like isoform X1 [K00134; EC 1.2.1.12]
- 117697274: glyceraldehyde-3-phosphate dehydrogenase-like isoform X1 [K00134; EC 1.2.1.12]
- 117697408: glyceraldehyde-3-phosphate dehydrogenase-like [K00134; EC 1.2.1.12]
- 117698962: glyceraldehyde-3-phosphate dehydrogenase isoform X1 [K00134; EC 1.2.1.12]
- 117699471: glyceraldehyde-3-phosphate dehydrogenase isoform X1 [K00134; EC 1.2.1.12]
- 117699526: glyceraldehyde-3-phosphate dehydrogenase-like [K00134; EC 1.2.1.12]
- 117701099: glyceraldehyde-3-phosphate dehydrogenase-like [K00134; EC 1.2.1.12]
- 117702086: glyceraldehyde-3-phosphate dehydrogenase-like [K00134; EC 1.2.1.12]
- 117707390: glyceraldehyde-3-phosphate dehydrogenase-like [K00134; EC 1.2.1.12]
- 117710610: glyceraldehyde-3-phosphate dehydrogenase-like [K00134; EC 1.2.1.12]
- 117710802: glyceraldehyde-3-phosphate dehydrogenase-like [K00134; EC 1.2.1.12]
- Gapdh (117715748): glyceraldehyde-3-phosphate dehydrogenase [K00134; EC 1.2.1.12]
- 117716610: glyceraldehyde-3-phosphate dehydrogenase-like isoform X1 [K00134; EC 1.2.1.12]
- 117716857: glyceraldehyde-3-phosphate dehydrogenase-like [K00134; EC 1.2.1.12]
- 117717366: glyceraldehyde-3-phosphate dehydrogenase-like [K00134; EC 1.2.1.12]
- 117721598: glyceraldehyde-3-phosphate dehydrogenase-like [K00134; EC 1.2.1.12]
- 117722455: glyceraldehyde-3-phosphate dehydrogenase-like [K00134; EC 1.2.1.12]
- 117724639: glyceraldehyde-3-phosphate dehydrogenase-like [K00134; EC 1.2.1.12]
- Pdha1 (117694157): pyruvate dehydrogenase E1 component subunit alpha, somatic form, mitochondrial isoform X1 [K00161; EC 1.2.4.1]
- 117700952: LOW QUALITY PROTEIN: pyruvate dehydrogenase E1 component subunit alpha, somatic form, mitochondrial-like [K00161; EC 1.2.4.1]
- 117701853: LOW QUALITY PROTEIN: pyruvate dehydrogenase E1 component subunit alpha, somatic form, mitochondrial-like [K00161; EC 1.2.4.1]
- Pdha2 (117707610): pyruvate dehydrogenase E1 component subunit alpha, testis-specific form, mitochondrial [K00161; EC 1.2.4.1]
- Pdhb (117705012): pyruvate dehydrogenase E1 component subunit beta, mitochondrial [K00162; EC 1.2.4.1]
- Sdha (117723771): succinate dehydrogenase [ubiquinone] flavoprotein subunit, mitochondrial [K00234; EC 1.3.5.1]
- Sdhb (117709445): succinate dehydrogenase [ubiquinone] iron-sulfur subunit, mitochondrial [K00235; EC 1.3.5.1]
- Sdhc (117721910): succinate dehydrogenase cytochrome b560 subunit, mitochondrial [K00236]
- Sdhd (117699282): succinate dehydrogenase [ubiquinone] cytochrome b small subunit, mitochondrial [K00237]
- Gsr (117722067): glutathione reductase, mitochondrial isoform X1 [K00383; EC 1.8.1.7]
- Uqcrfs1 (117714289): cytochrome b-c1 complex subunit Rieske, mitochondrial [K00411; EC 7.1.1.8]
- Cyc1 (117719211): ubiquinol-cytochrome c reductase cytochrome c1 subunit [K00413]
- Uqcrc1 (117693216): ubiquinol-cytochrome c reductase core subunit 1 [K00414]
- Uqcrc2 (117711854): ubiquinol-cytochrome c reductase core subunit 2 [K00415]
- Uqcrh (117708835): ubiquinol-cytochrome c reductase subunit 6 [K00416]
- Uqcrb (117719400): ubiquinol-cytochrome c reductase subunit 7 [K00417]
- Uqcrq (117709919): ubiquinol-cytochrome c reductase subunit 8 [K00418]
- Uqcr10 (117713091): ubiquinol-cytochrome c reductase subunit 9 [K00419]
- 117696333: ubiquinol-cytochrome c reductase subunit 10 [K00420]
- Gys1 (117714877): glycogen [starch] synthase, muscle [K00693; EC 2.4.1.11]
- Gys2 (117715222): glycogen [starch] synthase, liver [K00693; EC 2.4.1.11]
- Gfpt2 (117711169): glutamine--fructose-6-phosphate aminotransferase [isomerizing] 2 [K00820; EC 2.6.1.16]
- Gfpt1 (117714875): glutamine--fructose-6-phosphate aminotransferase [isomerizing] 1 isoform X1 [K00820; EC 2.6.1.16]
- Pdk3 (117694223): pyruvate dehydrogenase kinase, isozyme 3 [K00898; EC 2.7.11.2]
- Pdk2 (117710604): pyruvate dehydrogenase kinase, isozyme 2 isoform X1 [K00898; EC 2.7.11.2]
- Pdk4 (117721076): pyruvate dehydrogenase kinase, isozyme 4 [K00898; EC 2.7.11.2]
- Pik3cb (117693421): phosphatidylinositol 4,5-bisphosphate 3-kinase catalytic subunit beta isoform [K00922; EC 2.7.1.153]
- Pik3ca (117706649): phosphatidylinositol 4,5-bisphosphate 3-kinase catalytic subunit alpha isoform [K00922; EC 2.7.1.153]
- Pik3cd (117708986): phosphatidylinositol 4,5-bisphosphate 3-kinase catalytic subunit delta isoform isoform X1 [K00922; EC 2.7.1.153]
- Pten (117697279): phosphatidylinositol 3,4,5-trisphosphate 3-phosphatase and dual-specificity protein phosphatase PTEN [K01110; EC 3.1.3.16, 3.1.3.48, 3.1.3.67]
- 117710946: angiotensin-converting enzyme-like protein Ace3 [K01283; EC 3.4.15.1]
- 117711678: angiotensin-converting enzyme [K01283; EC 3.4.15.1]
- 117705557: mast cell protease 4-like [K01329; EC 3.4.21.39]
- 117705604: LOW QUALITY PROTEIN: mast cell protease 4-like [K01329; EC 3.4.21.39]
- 117705729: mast cell protease 4 [K01329; EC 3.4.21.39]
- 117705793: LOW QUALITY PROTEIN: chymase-like [K01329; EC 3.4.21.39]
- 117705883: mast cell protease 4-like [K01329; EC 3.4.21.39]
- 117706333: chymase [K01329; EC 3.4.21.39]
- Ctsd (117706123): cathepsin D [K01379; EC 3.4.23.5]
- Ren (117716350): renin [K01380; EC 3.4.23.15]
- 117701832: 72 kDa type IV collagenase [K01398; EC 3.4.24.24]
- Mmp2 (117723004): 72 kDa type IV collagenase [K01398; EC 3.4.24.24]
- Mmp9 (117704142): matrix metalloproteinase-9 [K01403; EC 3.4.24.35]
- Atp5pb (117707437): F-type H+-transporting ATPase subunit b [K02127]
- Atp5mc3 (117704615): F-type H+-transporting ATPase subunit c [K02128]
- Atp5mc1 (117709833): F-type H+-transporting ATPase subunit c [K02128]
- Atp5mc2 (117719165): F-type H+-transporting ATPase subunit c [K02128]
- Atp5pf (117717676): F-type H+-transporting ATPase subunit 6 [K02131]
- Atp5f1a (117719996): F-type H+-transporting ATPase subunit alpha [K02132]
- Atp5f1b (117696266): ATP synthase subunit beta, mitochondrial [K02133; EC 7.1.2.2]
- Atp5f1b (143436347): ATP synthase F(1) complex subunit beta, mitochondrial [K02133; EC 7.1.2.2]
- Atp5f1d (143435863): F-type H+-transporting ATPase subunit delta [K02134]
- Atp5f1e (117703590): F-type H+-transporting ATPase subunit epsilon [K02135]
- 117713682: F-type H+-transporting ATPase subunit gamma [K02136]
- Atp5po (117717527): F-type H+-transporting ATPase subunit O [K02137]
- Atp5pd (117712090): F-type H+-transporting ATPase subunit d [K02138]
- Cox4i2 (117703919): cytochrome c oxidase subunit 4 [K02263]
- Cox4i1 (117722943): cytochrome c oxidase subunit 4 [K02263]
- 117698983: cytochrome c oxidase subunit 5A, mitochondrial [K02264]
- Cox5a (143439350): cytochrome c oxidase subunit 5a [K02264]
- Cox5b (117722580): cytochrome c oxidase subunit 5b [K02265]
- Cox6a2 (117718759): cytochrome c oxidase subunit 6a [K02266]
- Cox6a1 (143437628): cytochrome c oxidase subunit 6a [K02266]
- Cox6b1 (117714260): cytochrome c oxidase subunit 6b [K02267]
- Cox6c (117718463): cytochrome c oxidase subunit 6c [K02268]
- Cox7a2 (117693206): cytochrome c oxidase subunit 7a [K02270]
- Cox7a1 (117706043): cytochrome c oxidase subunit 7a [K02270]
- Cox7a2l (117716742): cytochrome c oxidase subunit 7a [K02270]
- 117717772: cytochrome c oxidase subunit 7A2, mitochondrial-like [K02270]
- Cox7b (117694048): cytochrome c oxidase subunit 7b [K02271]
- Cox7b2 (117712474): cytochrome c oxidase subunit 7b [K02271]
- Cox7c (143440368): cytochrome c oxidase subunit 7c [K02272]
- Cox8a (117716188): cytochrome c oxidase subunit 8 [K02273]
- 117723087: cytochrome c oxidase subunit 8 [K02273]
- Cox8c (143436627): cytochrome c oxidase subunit 8 [K02273]
- Nfkb1 (117707042): nuclear factor NF-kappa-B p105 subunit isoform X1 [K02580]
- Pik3r3 (117708961): phosphatidylinositol 3-kinase regulatory subunit gamma isoform X1 [K02649]
- Pik3r2 (117721973): phosphatidylinositol 3-kinase regulatory subunit beta isoform X1 [K02649]
- Pik3r1 (117723761): phosphatidylinositol 3-kinase regulatory subunit alpha isoform X2 [K02649]
- Prkca (117709948): protein kinase C alpha type isoform X1 [K02677; EC 2.7.11.13]
- Gsk3b (117718295): glycogen synthase kinase-3 beta isoform X1 [K03083; EC 2.7.11.26]
- Ndufs1 (117705025): NADH-ubiquinone oxidoreductase 75 kDa subunit, mitochondrial [K03934; EC 7.1.1.2]
- Ndufs2 (117721511): NADH dehydrogenase [ubiquinone] iron-sulfur protein 2, mitochondrial [K03935; EC 7.1.1.2]
- Ndufs3 (117702838): NADH dehydrogenase [ubiquinone] iron-sulfur protein 3, mitochondrial [K03936; EC 7.1.1.2]
- Ndufs4 (117724061): NADH dehydrogenase (ubiquinone) Fe-S protein 4 [K03937]
- Ndufs5 (117708887): NADH dehydrogenase (ubiquinone) Fe-S protein 5 [K03938]
- Ndufs6 (117723942): NADH dehydrogenase (ubiquinone) Fe-S protein 6 [K03939]
- Ndufs7 (117696448): NADH dehydrogenase (ubiquinone) Fe-S protein 7 [K03940; EC 7.1.1.2]
- Ndufs7 (143435855): NADH dehydrogenase [ubiquinone] iron-sulfur protein 7, mitochondrial isoform X1 [K03940; EC 7.1.1.2]
- Ndufs8 (117699164): NADH dehydrogenase [ubiquinone] iron-sulfur protein 8, mitochondrial isoform X2 [K03941; EC 7.1.1.2]
- Ndufv1 (117717267): NADH dehydrogenase [ubiquinone] flavoprotein 1, mitochondrial [K03942; EC 7.1.1.2]
- Ndufv2 (117693334): NADH dehydrogenase [ubiquinone] flavoprotein 2, mitochondrial isoform X1 [K03943; EC 7.1.1.2]
- Ndufv3 (117724927): NADH dehydrogenase (ubiquinone) flavoprotein 3 [K03944]
- Ndufa1 (117695530): NADH dehydrogenase (ubiquinone) 1 alpha subcomplex subunit 1 [K03945]
- Ndufa2 (117719676): NADH dehydrogenase (ubiquinone) 1 alpha subcomplex subunit 2 [K03946]
- Ndufa3 (117700986): NADH dehydrogenase [ubiquinone] 1 alpha subcomplex subunit 3 [K03947]
- Ndufa3 (143440897): NADH dehydrogenase (ubiquinone) 1 alpha subcomplex subunit 3 [K03947]
- Ndufa5 (117721063): NADH dehydrogenase (ubiquinone) 1 alpha subcomplex subunit 5 [K03949]
- Ndufa6 (117719094): NADH dehydrogenase (ubiquinone) 1 alpha subcomplex subunit 6 [K03950]
- Ndufa7 (117696476): NADH dehydrogenase (ubiquinone) 1 alpha subcomplex subunit 7 [K03951]
- Ndufa8 (117702620): NADH dehydrogenase (ubiquinone) 1 alpha subcomplex subunit 8 [K03952]
- Ndufa9 (117715552): NADH dehydrogenase (ubiquinone) 1 alpha subcomplex subunit 9 [K03953]
- Ndufa10 (117722592): NADH dehydrogenase (ubiquinone) 1 alpha subcomplex subunit 10 [K03954]
- Ndufab1 (117696464): NADH dehydrogenase (ubiquinone) 1 alpha/beta subcomplex 1, acyl-carrier protein [K03955]
- Ndufa11 (117704950): NADH dehydrogenase (ubiquinone) 1 alpha subcomplex subunit 11 [K03956]
- Ndufb1 (117697135): NADH dehydrogenase (ubiquinone) 1 beta subcomplex subunit 1 [K03957]
- Ndufb2 (117721060): NADH dehydrogenase (ubiquinone) 1 beta subcomplex subunit 2 [K03958]
- Ndufb3 (117706269): NADH dehydrogenase (ubiquinone) 1 beta subcomplex subunit 3 [K03959]
- Ndufb4 (117717845): NADH dehydrogenase (ubiquinone) 1 beta subcomplex subunit 4 [K03960]
- Ndufb5 (117707265): NADH dehydrogenase (ubiquinone) 1 beta subcomplex subunit 5 [K03961]
- Ndufb6 (117708246): NADH dehydrogenase (ubiquinone) 1 beta subcomplex subunit 6 [K03962]
- Ndufb7 (117723041): NADH dehydrogenase (ubiquinone) 1 beta subcomplex subunit 7 [K03963]
- Ndufb8 (117723681): NADH dehydrogenase (ubiquinone) 1 beta subcomplex subunit 8 [K03964]
- Ndufb9 (117718427): NADH dehydrogenase (ubiquinone) 1 beta subcomplex subunit 9 [K03965]
- Ndufb10 (117711047): NADH dehydrogenase (ubiquinone) 1 beta subcomplex subunit 10 [K03966]
- Ndufc1 (117706907): NADH dehydrogenase (ubiquinone) 1 subunit C1 [K03967]
- 117695049: NADH dehydrogenase (ubiquinone) 1 subunit C2 [K03968]
- Ndufc2 (117715226): NADH dehydrogenase (ubiquinone) 1 subunit C2 [K03968]
- Agtr1 (117707297): type-1 angiotensin II receptor [K04166]
- 117713323: type-1 angiotensin II receptor A [K04166]
- Tgfbr2 (117693333): TGF-beta receptor type-2 isoform X1 [K04388; EC 2.7.11.30]
- Rac1 (117697870): ras-related C3 botulinum toxin substrate 1 isoform X1 [K04392]
- Rac1 (143438080): ras-related C3 botulinum toxin substrate 1 isoform X1 [K04392]
- Mapk8 (117705037): mitogen-activated protein kinase 8 isoform X1 [K04440; EC 2.7.11.24]
- Mapk9 (117709966): mitogen-activated protein kinase 9 isoform X1 [K04440; EC 2.7.11.24]
- Mapk12 (117718601): mitogen-activated protein kinase 12 isoform X1 [K04441; EC 2.7.11.24]
- Mapk11 (117718602): mitogen-activated protein kinase 11 [K04441; EC 2.7.11.24]
- Mapk14 (117724304): mitogen-activated protein kinase 14 isoform X1 [K04441; EC 2.7.11.24]
- Mapk13 (117724423): mitogen-activated protein kinase 13 [K04441; EC 2.7.11.24]
- Akt1 (117697536): RAC-alpha serine/threonine-protein kinase isoform X1 [K04456; EC 2.7.11.1]
- Akt2 (117706636): RAC-beta serine/threonine-protein kinase isoform X1 [K04456; EC 2.7.11.1]
- Akt3 (117721481): RAC-gamma serine/threonine-protein kinase isoform X1 [K04456; EC 2.7.11.1]
- Akt1 (143436721): RAC-alpha serine/threonine-protein kinase [K04456; EC 2.7.11.1]
- Smad2 (117719725): mothers against decapentaplegic homolog 2 isoform X1 [K04500]
- Camk2g (117705311): calcium/calmodulin-dependent protein kinase type II subunit gamma isoform X1 [K04515; EC 2.7.11.17]
- Camk2d (117707719): calcium/calmodulin-dependent protein kinase type II subunit delta isoform X1 [K04515; EC 2.7.11.17]
- Camk2b (117713012): calcium/calmodulin-dependent protein kinase type II subunit beta isoform X1 [K04515; EC 2.7.11.17]
- Camk2a (117719604): calcium/calmodulin-dependent protein kinase type II subunit alpha isoform X1 [K04515; EC 2.7.11.17]
- Ins (117722990): insulin [K04526]
- 117723507: insulin [K04526]
- Insr (117697878): insulin receptor isoform X1 [K04527; EC 2.7.10.1]
- Insr (143438176): insulin receptor isoform X1 [K04527; EC 2.7.10.1]
- Tgfbr1 (117708549): TGF-beta receptor type-1 isoform X1 [K04674; EC 2.7.11.30]
- Sp1 (117718542): transcription factor Sp1 isoform X1 [K04684]
- Rela (117722582): transcription factor p65 [K04735]
- Ryr2 (117713400): ryanodine receptor 2 [K04962]
- Pln (117724780): cardiac phospholamban [K05852]
- Atp2a2 (117697839): sarcoplasmic/endoplasmic reticulum calcium ATPase 2 [K05853; EC 7.2.2.10]
- Atp2a1 (117705440): sarcoplasmic/endoplasmic reticulum calcium ATPase 1 isoform X1 [K05853; EC 7.2.2.10]
- Atp2a3 (117710680): sarcoplasmic/endoplasmic reticulum calcium ATPase 3 [K05853; EC 7.2.2.10]
- Atp2a2 (143437743): sarcoplasmic/endoplasmic reticulum calcium ATPase 2 [K05853; EC 7.2.2.10]
- Plcb4 (117703017): 1-phosphatidylinositol 4,5-bisphosphate phosphodiesterase beta-4 isoform X8 [K05858; EC 3.1.4.11]
- Plcb1 (117703351): LOW QUALITY PROTEIN: 1-phosphatidylinositol 4,5-bisphosphate phosphodiesterase beta-1 [K05858; EC 3.1.4.11]
- Plcb2 (117703529): 1-phosphatidylinositol 4,5-bisphosphate phosphodiesterase beta-2 isoform X2 [K05858; EC 3.1.4.11]
- Plcb3 (117712005): 1-phosphatidylinositol 4,5-bisphosphate phosphodiesterase beta-3 isoform X1 [K05858; EC 3.1.4.11]
- Vdac1 (117711430): voltage-dependent anion-selective channel protein 1 isoform X1 [K05862]
- 117717634: LOW QUALITY PROTEIN: voltage-dependent anion-selective channel protein 1-like [K05862]
- Slc25a5 (117695364): ADP/ATP translocase 2 [K05863]
- 117698523: ADP/ATP translocase 1-like [K05863]
- Slc25a31 (117707501): ADP/ATP translocase 4 [K05863]
- 117713753: ADP/ATP translocase 2-like [K05863]
- Slc25a4 (117721894): ADP/ATP translocase 1 [K05863]
- Prkcd (117705965): protein kinase C delta type isoform X1 [K06068; EC 2.7.11.13]
- Col1a1 (117711501): collagen alpha-1(I) chain [K06236]
- Col1a2 (117720776): collagen alpha-2(I) chain [K06236]
- Cd36 (117720312): platelet glycoprotein 4 [K06259]
- Ppp1ca (117714791): serine/threonine-protein phosphatase PP1-alpha catalytic subunit [K06269; EC 3.1.3.16]
- Ppp1cb (117716888): serine/threonine-protein phosphatase PP1-beta catalytic subunit [K06269; EC 3.1.3.16]
- Ppp1cc (143437733): serine/threonine-protein phosphatase PP1-gamma catalytic subunit [K06269; EC 3.1.3.16]
- Slc2a4 (117711148): solute carrier family 2, facilitated glucose transporter member 4 [K07191]
- Mtor (117709409): serine/threonine-protein kinase mTOR [K07203; EC 2.7.11.1]
- Ppara (117718753): peroxisome proliferator-activated receptor alpha [K07294]
- Slc2a1 (117708410): solute carrier family 2, facilitated glucose transporter member 1 [K07299]
- Rac2 (117718817): ras-related C3 botulinum toxin substrate 2 [K07860]
- Cyba (117723186): cytochrome b-245 light chain [K08009]
- Ncf2 (117716279): neutrophil cytosol factor 2 [K08010]
- Ncf1 (117698038): neutrophil cytosol factor 1 isoform X1 [K08011]
- Ncf1 (143437866): neutrophil cytosol factor 1 [K08011]
- Ncf4 (117719075): neutrophil cytosol factor 4 [K08012]
- Cpt2 (117709415): carnitine O-palmitoyltransferase 2, mitochondrial isoform X1 [K08766; EC 2.3.1.21]
- Ppif (117704931): peptidyl-prolyl cis-trans isomerase F, mitochondrial [K09565; EC 5.2.1.8]
- 117701700: angiotensinogen [K09821]
- Agt (117722914): angiotensinogen [K09821]
- Ndufb11 (117694045): NADH dehydrogenase (ubiquinone) 1 beta subcomplex subunit 11 [K11351]
- Ndufa12 (143436093): NADH dehydrogenase (ubiquinone) 1 alpha subcomplex subunit 12 [K11352]
- Ndufa13 (117721810): NADH dehydrogenase (ubiquinone) 1 alpha subcomplex subunit 13 [K11353]
- Tnni3 (117701209): troponin I, cardiac muscle isoform X1 [K12044]
- Tnni3 (143440844): troponin I, cardiac muscle [K12044]
- Nos3 (117720753): nitric oxide synthase, endothelial [K13242; EC 1.14.13.39]
- Tgfb1 (117713589): transforming growth factor beta-1 proprotein [K13375]
- Tgfb2 (117716112): transforming growth factor beta-2 proprotein isoform X1 [K13376]
- Tgfb3 (117697375): transforming growth factor beta-3 proprotein [K13377]
- Tgfb3 (143436945): transforming growth factor beta-3 [K13377]
- Vdac2 (117705417): voltage-dependent anion-selective channel protein 2 [K15040]
- Vdac3 (117721707): voltage-dependent anion-selective channel protein 3 isoform X1 [K15041]
- Irs1 (117722352): insulin receptor substrate 1 [K16172]
- 117701986: serine/threonine-protein phosphatase 2A activator [K17605]
- Ptpa (117703512): serine/threonine-protein phosphatase 2A activator [K17605]
- Tbc1d4 (117706107): TBC1 domain family member 4 [K17902]
- Prkcz (117708435): protein kinase C zeta type isoform X1 [K18952; EC 2.7.11.13]
- Cpt1b (117718598): carnitine O-palmitoyltransferase 1, muscle isoform [K19523; EC 2.3.1.21]
- Prkcb (117717067): protein kinase C beta type isoform X1 [K19662; EC 2.7.11.13]
- Prkcg (117701003): protein kinase C gamma type isoform X1 [K19663; EC 2.7.11.13]
- Prkcg (143440904): protein kinase C gamma type [K19663; EC 2.7.11.13]
- Col3a1 (117705052): collagen alpha-1(III) chain [K19720]
- Ager (117724835): advanced glycosylation end product-specific receptor isoform X1 [K19722]
- Cybb (117694361): cytochrome b-245 heavy chain [K21421; EC 1.-.-.-]
- Mpc1l (117695491): mitochondrial pyruvate carrier 1-like protein [K22138]
- Mpc1 (117700292): mitochondrial pyruvate carrier 1 [K22138]
- 117719042: mitochondrial pyruvate carrier 1-like [K22138]
- Mpc1 (143440029): mitochondrial pyruvate carrier 1 [K22138]
- Mpc2 (117715987): mitochondrial pyruvate carrier 2 [K22139]
- Smad3 (117699022): mothers against decapentaplegic homolog 3 isoform X1 [K23605]
- Smad3 (143439397): mothers against decapentaplegic homolog 3 [K23605]
- Parp1 (117721518): poly [ADP-ribose] polymerase 1 [K24070; EC 2.4.2.30]
